Hopanoid biosynthesis in Bradyrhizobium cajani

Class: Secondary metabolite biosynthesis. Proteins placed by automatic annotation (unreviewed entries).

Other members. Genes: shc (GPL20_07635, A0A844T293)
